Protoporphyrin-IX biosynthesis in Lophiotrema nucula

Class: Porphyrin-containing compound metabolism. Proteins placed by automatic annotation (unreviewed entries).

Sub-pathway: 5-aminolevulinate from glycine
Step 1 of 1: 5-aminolevulinate synthase (EC 2.3.1.37). Genes: BDV96DRAFT_575889 (A0A6A5Z5P0)
  succinyl-CoA + glycine + H(+) = 5-aminolevulinate + CO2 + CoA [RHEA:12921]

Sub-pathway: coproporphyrinogen-III from 5-aminolevulinate
Step 1 of 4: porphobilinogen synthase (EC 4.2.1.24). Genes: BDV96DRAFT_611384 (A0A6A5ZDZ4)
  2 5-aminolevulinate = porphobilinogen + 2 H2O + H(+) [RHEA:24064]
Step 4 of 4: uroporphyrinogen decarboxylase (EC 4.1.1.37). Genes: BDV96DRAFT_610989 (A0A6A5ZFA7)
  uroporphyrinogen III + 4 H(+) = coproporphyrinogen III + 4 CO2 [RHEA:19865]
  uroporphyrinogen I + 4 H(+) = coproporphyrinogen I + 4 CO2 [RHEA:31239]

Sub-pathway: protoporphyrin-IX from protoporphyrinogen-IX
Step 1 of 1: protoporphyrinogen oxidase (EC 1.3.3.4). Genes: BDV96DRAFT_495457 (A0A6A5Z4P4), BDV96DRAFT_575351 (A0A6A5Z860)
  protoporphyrinogen IX + 3 O2 = protoporphyrin IX + 3 H2O2 [RHEA:25576]

Not placed at a step:
Other members. Genes: BDV96DRAFT_582412 (A0A6A5YXL2), BDV96DRAFT_612589 (A0A6A5Z7E8), BDV96DRAFT_568292 (A0A6A5ZJP6)
